A KEGG organism pathway
Organism: Herbaspirillum seropedicae SmR1 (Prokaryotes > Bacteria > Betaproteobacteria > Herbaspirillum)
Genes are placed on KEGG's reference pathway by orthology. The organism may not use every step.

Reactions:
  Formamide => Ammonia. Formamide + H2O <=> Formate + Ammonia (R00524, EC 3.5.1.49). Catalysed by formamidase: fmdA (Hsero_2629).
  L-Asparagine => L-Aspartate. L-Asparagine + H2O <=> L-Aspartate + Ammonia (R00485, EC 3.5.1.1). Catalysed by L-asparaginase: ansB (Hsero_3932), ansA (Hsero_4316); L-asparaginase / beta-aspartyl-peptidase: Hsero_1841.
  3-Cyano-L-alanine => gamma-Glutamyl-beta-cyanoalanine. 3-Cyano-L-alanine + L-Glutamate <=> gamma-Glutamyl-beta-cyanoalanine + H2O (R03970, EC 2.3.2.2). Catalysed by gamma-glutamyltranspeptidase / glutathione hydrolase: ggt (Hsero_1089).
  3-Aminopropiononitrile => gamma-Glutamyl-beta-aminopropiononitrile. 3-Aminopropiononitrile + L-Glutamate <=> gamma-Glutamyl-beta-aminopropiononitrile + H2O (R03971, EC 2.3.2.2). Catalysed by gamma-glutamyltranspeptidase / glutathione hydrolase: ggt.
  Dhurrin => (S)-4-Hydroxymandelonitrile. Dhurrin + H2O <=> (S)-4-Hydroxymandelonitrile + beta-D-Glucose (R10035, EC 3.2.1.21). Catalysed by beta-glucosidase: bglX (Hsero_4783).
  Glycine <=> L-Serine. 5,10-Methylenetetrahydrofolate + Glycine + H2O <=> Tetrahydrofolate + L-Serine (R00945, EC 2.1.2.1). Catalysed by glycine hydroxymethyltransferase: glyA (Hsero_1223).
  Prunasin => Mandelonitrile. Prunasin + H2O <=> Mandelonitrile + D-Glucose (R02558, EC 3.2.1.21). Catalysed by beta-glucosidase: bglX.
  Amygdalin => Prunasin. Prunasin + D-Glucose <=> Amygdalin + H2O (R02985, EC 3.2.1.21). Catalysed by beta-glucosidase: bglX.
  Lotaustralin => (2R)-2-Hydroxy-2-methylbutanenitrile. Lotaustralin + H2O <=> (2R)-2-Hydroxy-2-methylbutanenitrile + beta-D-Glucose (R10039, EC 3.2.1.21). Catalysed by beta-glucosidase: bglX.
  Linamarin => Acetone cyanohydrin. Linamarin + H2O <=> Acetone cyanohydrin + beta-D-Glucose (R10040, EC 3.2.1.21). Catalysed by beta-glucosidase: bglX.

This pathway is Cyanoamino acid metabolism - Herbaspirillum seropedicae SmR1.
KEGG pathway hse00460
Class: Metabolism > Metabolism of other amino acids
